Tetrahydrofolate biosynthesis in Gracilibacillus halotolerans

Class: Cofactor biosynthesis. Proteins placed by automatic annotation (unreviewed entries).

Sub-pathway: 2-amino-4-hydroxy-6-hydroxymethyl-7,8-dihydropteridine diphosphate from 7,8-dihydroneopterin triphosphate
Step 3 of 4: dihydroneopterin aldolase (EC 4.1.2.25). Genes: GGQ92_002804 (A0A841RRZ9)
  7,8-dihydroneopterin = 6-hydroxymethyl-7,8-dihydropterin + glycolaldehyde [RHEA:10540]
Step 4 of 4: 2-amino-4-hydroxy-6-hydroxymethyldihydropteridine diphosphokinase (EC 2.7.6.3). Genes: GGQ92_002805 (A0A841RRL2)
  6-hydroxymethyl-7,8-dihydropterin + ATP = (7,8-dihydropterin-6-yl)methyl diphosphate + AMP + H(+) [RHEA:11412]

Sub-pathway: 7,8-dihydrofolate from 2-amino-4-hydroxy-6-hydroxymethyl-7,8-dihydropteridine diphosphate and 4-aminobenzoate
Step 1 of 2: dihydropteroate synthase (EC 2.5.1.15). Genes: GGQ92_002803 (A0A841RSS0)
  (7,8-dihydropterin-6-yl)methyl diphosphate + 4-aminobenzoate = 7,8-dihydropteroate + diphosphate [RHEA:19949]

Sub-pathway: 5,6,7,8-tetrahydrofolate from 7,8-dihydrofolate
Step 1 of 1: dihydrofolate reductase (EC 1.5.1.3). Genes: GGQ92_000370 (A0A841RIX0)
  (6S)-5,6,7,8-tetrahydrofolate + NADP(+) = 7,8-dihydrofolate + NADPH + H(+) [RHEA:15009]
